Organism: Sorghum bicolor
Source: MapMan bin assignment (PLAZA 5.0)

Component (2):
Sobic.007G177901, LOC8058036

Component NUF2 (3):
- LOC8080153 (kinetochore protein nuf2)
- LOC8080163 (kinetochore protein nuf2)
- Sobic.001G016201

Component SPC25 (2):
LOC8067321, LOC8078058

Component MUN/SPC24 (2):
LOC8082174, LOC8075865

MapMan bin: Cell cycle organisation > mitosis and meiosis > chromosome segregation > kinetochore proteins > NDC80 outer kinetochore complex
Identifier: 13.3.2.3.2
Parent bin: Cell cycle organisation > mitosis and meiosis > chromosome segregation > kinetochore proteins
Child terms with annotated genes: Cell cycle organisation > mitosis and meiosis > chromosome segregation > kinetochore proteins > NDC80 outer kinetochore complex > component NDC80 (2); Cell cycle organisation > mitosis and meiosis > chromosome segregation > kinetochore proteins > NDC80 outer kinetochore complex > component NUF2 (3); Cell cycle organisation > mitosis and meiosis > chromosome segregation > kinetochore proteins > NDC80 outer kinetochore complex > component SPC25 (2); Cell cycle organisation > mitosis and meiosis > chromosome segregation > kinetochore proteins > NDC80 outer kinetochore complex > component MUN/SPC24 (2)
